Folate polyglutamylation II

Organism: Triticum spelta subsp. spelta
Source: Plant Reactome R-TSP-1119484; GO: tetrahydrofolylpolyglutamate biosynthetic process (GO:0046901)

Inferred computationally, by protein orthology, from the curated rice pathway; names of forms and residue numbers follow that pathway's proteins.

Parent pathway: Cofactor biosyntheses

Steps in order:

(1) Folatepolyglutamate(n)
Inputs: a folylpolyglutamate(n+1)
Outputs: L-Glu + a folylpolyglutamate(n)
Compartment: cytosol
Catalyst: Homologues of gamma-glutamyl hydrolase precursor (LOC_OS05G44130.1), gamma-glutamyl-peptidase activity (EC 3.4.19.9)
Where:
  L-Glu = L-glutamate(1-)
  Homologues of gamma-glutamyl hydrolase precursor (LOC_OS05G44130.1) = any of TraesTSP1D01G373200, TraesTSP1A01G367400, TraesTSP1B01G375400
Next: step 2

(2) a folylpolyglutamate(n)+L-glutamate+ATP->a folylpolyglutamate(n+1)+phosphate+ADP
Inputs: a folylpolyglutamate(n) + L-Glu + ATP
Outputs: a folylpolyglutamate(n+1) + Pi + ADP
Compartment: cytosol
Catalyst: Tetrahydrofolate synthase., tetrahydrofolylpolyglutamate synthase activity (EC 6.3.2.17)
Where:
  Tetrahydrofolate synthase. = any of Homologues of folylpolyglutamate synthetase (LOC_OS10G35940.1), Homologues of folylpolyglutamate synthase (LOC_OS03G02030.1)
  Homologues of folylpolyglutamate synthetase (LOC_OS10G35940.1) = any of TraesTSP1A01G195300, TraesTSP1D01G186400, TraesTSP1B01G200600
  Homologues of folylpolyglutamate synthase (LOC_OS03G02030.1) = any of TraesTSP4D01G408500, TraesTSP5A01G586100, TraesTSP4B01G421800
Next: step 1

Participating genes (9): TraesTSP1A01G195300, TraesTSP1A01G367400, TraesTSP1B01G200600, TraesTSP1B01G375400, TraesTSP1D01G186400, TraesTSP1D01G373200, TraesTSP4B01G421800, TraesTSP4D01G408500, TraesTSP5A01G586100